One subsystem of AGORA2 Aneurinibacillus aneurinilyticus ATCC 12856, a genome-scale metabolic model of Aneurinibacillus aneurinilyticus ATCC 12856, version 2.01: 24 reactions and 39 genes.

reaction | equation | compartment | EC | gene rule | PMID
aspartate kinase, irreversible | L-aspartate + ATP => 4-Phospho-L-aspartate + ADP | cytosol | - | (g.216026.CDS.2718 or g.216026.CDS.5068 or g.216026.CDS.3457) or g.216026.CDS.5113 | -
aspartate-semialdehyde dehydrogenase | L-Aspartate 4-semialdehyde + NADP+ + phosphate <=> 4-Phospho-L-aspartate + H+ + NADPH | cytosol | 1.2.1.11 | g.216026.CDS.2389 or g.216026.CDS.2389 | -
Choline sulfate sulfohydrolase | Choline sulfate + H2O => Choline + H+ + sulfate | cytosol | 3.1.6.6 | g.216026.CDS.4643 | -
choline dehydrogenase | Choline + NAD+ => betaine aldehyde + H+ + NADH | cytosol | 1.1.1.-, 1.1.1.1 | g.216026.CDS.3472 or g.216026.CDS.5582 or g.216026.CDS.3527 | -
betaine-aldehyde dehydrogenase | betaine aldehyde + H2O + NAD+ => glycine betaine + 2 H+ + NADH | cytosol | 1.2.1.8 | g.216026.CDS.1881 or g.216026.CDS.536 or g.216026.CDS.5319 or g.216026.CDS.4557 | -
betaine-aldehyde dehydrogenase | betaine aldehyde + H2O + NADP+ => glycine betaine + 2 H+ + NADPH | cytosol | 1.2.1.8 | g.216026.CDS.5319 or g.216026.CDS.536 or g.216026.CDS.4557 or g.216026.CDS.1881 | -
homoserine dehydrogenase (NADH) | L-homoserine + NAD+ <=> L-Aspartate 4-semialdehyde + H+ + NADH | cytosol | 1.1.1.3 | (g.216026.CDS.501 or g.216026.CDS.2732) or (g.216026.CDS.501 or g.216026.CDS.2732) | -
homoserine dehydrogenase (NADPH) | L-homoserine + NADP+ <=> L-Aspartate 4-semialdehyde + H+ + NADPH | cytosol | 1.1.1.3 | (g.216026.CDS.501 or g.216026.CDS.2732) or (g.216026.CDS.2732 or g.216026.CDS.501) | -
homoserine kinase | ATP + L-homoserine => ADP + H+ + O-phosphonato-L-homoserine(2-) | cytosol | 2.7.1.39 | g.216026.CDS.843 | -
Threonine Synthase | H2O + O-phosphonato-L-homoserine(2-) => phosphate + L-threonine | cytosol | 4.2.3.1 | g.216026.CDS.198 | -
Threonine Aldolase | L-threonine <=> Acetaldehyde + Glycine | cytosol | 4.1.2.5 | g.216026.CDS.366 or g.216026.CDS.4526 | -
glycine-cleavage complex | Glycine + H+ + Lipoylprotein => S-Aminomethyldihydrolipoylprotein + CO2 | cytosol | 1.4.4.2 | g.216026.CDS.1306 or g.216026.CDS.1534 | -
glycine cleavage complex | S-Aminomethyldihydrolipoylprotein + 5,6,7,8-Tetrahydrofolate => Dihydrolipolprotein + 5,10-Methylenetetrahydrofolate + Ammonium | cytosol | 2.1.2.10 | ((g.216026.CDS.1182 or g.216026.CDS.3356) and g.216026.CDS.1837) or g.216026.CDS.2123 | -
glycine-cleavage complex | Dihydrolipolprotein + NAD+ => H+ + Lipoylprotein + NADH | cytosol | 1.8.1.4 | ((g.216026.CDS.1182 or g.216026.CDS.3356) and unknown gene) or (g.216026.CDS.1534 and (g.216026.CDS.3356 or g.216026.CDS.1182) and g.216026.CDS.1306) | -
L-Threonine Deaminase | L-threonine => 2-Oxobutanoate + Ammonium | cytosol | 4.3.1.19 | g.216026.CDS.657 or (g.216026.CDS.5558 or g.216026.CDS.5353) | -
3-Phospho-D-glycerateNAD+ 2-oxidoreductase | 3-Phospho-D-glycerate + NAD+ <=> 3-phosphonatooxypyruvate(3-) + H+ + NADH | cytosol | 1.1.1.95 | g.216026.CDS.2030 or g.216026.CDS.941 or g.216026.CDS.1780 | -
Phosphoserine Transaminase | 3-phosphonatooxypyruvate(3-) + L-glutamate => 2-Oxoglutarate + O-Phospho-L-serine | cytosol | 2.6.1.52 | g.216026.CDS.1048 | -
Phosphoserine Phosphatase (L-Serine) | H2O + O-Phospho-L-serine => phosphate + L-serine | cytosol | 3.1.3.3 | g.216026.CDS.971 or g.216026.CDS.1753 | -
L-Serine hydro-lyase (adding homocysteine) | Hydrogen sulfide + L-serine => L-cysteine + H2O | cytosol | - | g.216026.CDS.2737 | -
glycine hydroxymethyltransferase | L-serine + 5,6,7,8-Tetrahydrofolate => Glycine + H2O + 5,10-Methylenetetrahydrofolate | cytosol | - | g.216026.CDS.3459 or g.216026.CDS.4204 | -
serine-pyruvate aminotransferase | Pyruvate + L-serine <=> L-alanine + 3-hydroxypyruvate | cytosol | 2.6.1.51 | g.216026.CDS.3637 and g.216026.CDS.3637 | -
glycerate dehydrogenase | H+ + 3-hydroxypyruvate + NADH <=> D-glycerate + NAD+ | cytosol | 1.1.1.29 | g.216026.CDS.2077 or g.216026.CDS.2077 or g.216026.CDS.2077 | -
Glycerate dehydrogenase (NADP) | H+ + 3-hydroxypyruvate + NADPH <=> D-glycerate + NADP+ | cytosol | 1.1.1.79, 1.1.1.81 | g.216026.CDS.2077 or g.216026.CDS.2077 | -
phosphoserine phosphatase (d_Serine) | H2O + D-O-Phosphoserine => phosphate + D-serine | cytosol | 3.1.3.3 | g.216026.CDS.971 | -

Subsystem: Glycine, serine, alanine, and threonine metabolism